Organism: Candidatus Reidiella endopervernicosa, genome GCF_013343005.1 (Gammaproteobacteria); 11 of 12 orthologous groups of one pathway present.

- ModB, ABC-type molybdate transport system, permease component (COG4149): HUE57_RS04300 (WP_174672780.1, 225 aa)
- ModC, ABC-type molybdate transport system, ATPase component (COG4148): HUE57_RS04305 (WP_078484389.1, 359 aa)
- MoaA, GTP 3',8-cyclase MoaA (COG2896; EC 4.1.99.22): HUE57_RS00595 (WP_078484892.1, 327 aa), HUE57_RS09980 (WP_174673100.1, 294 aa)
  GTP + AH2 + S-adenosyl-L-methionine = (8S)-3',8-cyclo-7,8-dihydroguanosine 5'-triphosphate + 5'-deoxyadenosine + L-methionine + A + H(+)
- MoaC, Molybdenum cofactor biosynthesis enzyme MoaC (COG0315; EC 4.6.1.17): HUE57_RS17965 (WP_078482664.1, 160 aa)
  (8S)-3',8-cyclo-7,8-dihydroguanosine 5'-triphosphate = cyclic pyranopterin phosphate + diphosphate
- MoaE, Molybdopterin synthase catalytic subunit MoaE (COG0314; EC 2.8.1.12): HUE57_RS17975 (WP_078482666.1, 146 aa)
  2 [molybdopterin-synthase sulfur-carrier protein]-C-terminal-Gly-aminoethanethioate + cyclic pyranopterin phosphate + H2O = molybdopterin + 2 [molybdopterin-synthase sulfur-carrier protein]-C-terminal Gly-Gly + 2 H(+)
- MoaD, Molybdopterin synthase sulfur carrier subunit MoaD (COG1977; EC 2.8.1.12): HUE57_RS17970 (WP_078482665.1, 77 aa)
  2 [molybdopterin-synthase sulfur-carrier protein]-C-terminal-Gly-aminoethanethioate + cyclic pyranopterin phosphate + H2O = molybdopterin + 2 [molybdopterin-synthase sulfur-carrier protein]-C-terminal Gly-Gly + 2 H(+)
- MobA, Molybdopterin-guanine dinucleotide biosynthesis protein A (COG0746; EC 2.7.7.77): HUE57_RS14720 (WP_078483342.1, 193 aa)
  Mo-molybdopterin + GTP + H(+) = Mo-molybdopterin guanine dinucleotide + diphosphate
- MobB, Molybdopterin-guanine dinucleotide biosynthesis adapter protein (COG1763): HUE57_RS14725 (WP_078483343.1, 177 aa)
- ThiF, Molybdopterin biosynthesis adenylyltransferase (COG0476; EC 2.7.7.80): HUE57_RS06615 (WP_078484875.1, 248 aa)
  [molybdopterin-synthase sulfur-carrier protein]-C-terminal Gly-Gly + ATP + H(+) = [molybdopterin-synthase sulfur-carrier protein]-C-terminal Gly-Gly-AMP + diphosphate
- MoeA, Molybdopterin Mo-transferase (COG0303; EC 2.10.1.1): HUE57_RS14730 (WP_078483344.1, 418 aa)
  adenylyl-molybdopterin + molybdate = Mo-molybdopterin + AMP + H(+)
- MoaB, Molybdopterin adenylyltransferase MoaB/MogA (COG0521; EC 2.7.7.75): HUE57_RS10355 (WP_078483390.1, 176 aa)
  molybdopterin + ATP + H(+) = adenylyl-molybdopterin + diphosphate
Not found in this genome: ModA (COG0725)

Pathway or system: Molybdopterin biosynthesis.
